Organism: Halomonas stenophila. Proteins placed by automatic annotation (unreviewed entries).

Sub-pathway: S-methyl-5-thio-alpha-D-ribose 1-phosphate from S-methyl-5'-thioadenosine (hydrolase route)
Step 1 of 2: adenosylhomocysteine nucleosidase (EC 3.2.2.9); methylthioadenosine nucleosidase (EC 3.2.2.16). Genes: mtnN (FHR97_000613, A0A7W5HKA3)
  S-methyl-5'-thioadenosine + H2O = 5-(methylsulfanyl)-D-ribose + adenine [RHEA:13617]
  S-adenosyl-L-homocysteine + H2O = S-(5-deoxy-D-ribos-5-yl)-L-homocysteine + adenine [RHEA:17805]
  5'-deoxyadenosine + H2O = 5-deoxy-D-ribose + adenine [RHEA:29859]

Pathway: L-methionine biosynthesis via salvage pathway (amino-acid biosynthesis) in Halomonas stenophila.
